Protein homeostasis > protein quality control > Hsp90 chaperone system > chaperone (Hsp90)
Actinidia chinensis, MapMan bin assignment (PLAZA 5.0)

Identifier: 19.1.6.1
Parent bin: Protein homeostasis > protein quality control > Hsp90 chaperone system

Genes assigned to this bin (6):
Actinidia07761 Actinidia09780 Actinidia13410 Actinidia15430 Actinidia27367 Actinidia30376
